Reactions with no subsystem in Komagataella pastoris (genes given as their S. cerevisiae orthologs) (part 1 of 18)
Subsystem of ecModel_batch (Yeast-Species-GEMs, ec_Komagataella_pastoris_GEM), a genome-scale metabolic model of Komagataella pastoris (genes given as their S. cerevisiae orthologs). It holds 3751 reactions and 794 genes.

1. 4-hydroxybenzoate formation
   4-hydroxybenzoyl-CoA + H2O → 4-hydroxybenzoate + CoA + H+  (mitochondrion)

2. 4-hydroxybenzoate transport (reversible)
   4-hydroxybenzoate [mitochondrion] → 4-hydroxybenzoate [cytoplasm]

3. 4-hydroxybenzoate transport
   4-hydroxybenzoate [cytoplasm] → 4-hydroxybenzoate [mitochondrion]

4. glycine C-acetyltransferase
   CoA + L-2-amino-3-oxobutanoate → acetyl-CoA + L-glycine  (cytoplasm)

5. acetyl-CoA transport
   acetyl-CoA [cytoplasm] → acetyl-CoA [nucleus]

6. acetyl-CoA transport (reversible)
   acetyl-CoA [nucleus] → acetyl-CoA [cytoplasm]

7. spermidine acetyltransferase
   acetyl-CoA + spermidine → CoA + H+ + N(1)-acetylspermidine  (cytoplasm)

8. Amino-Acid N-Acetyltransferase (reversible)
   acetyl-CoA + L-cysteine → CoA + H+ + N-acetyl-L-cysteine  (cytoplasm)

9. Amino-Acid N-Acetyltransferase
   CoA + H+ + N-acetyl-L-cysteine → acetyl-CoA + L-cysteine  (cytoplasm)

10. diamine transaminase (No1)
   acetyl-CoA + spermine + 6.1728e-08 prot_Q12447 → CoA + H+ + N(1)-acetylspermine  (cytoplasm)
   Genes: PAA1 [YDR071C]

11. D-amino-acid N-acetyltransferase HPA3 (DNT) (EC 2.3.1.36) (EC 2.3.1.48) (Histone and other protein acetyltransferase 3) (No1)
   acetyl-CoA + [protein]-L-lysine + 2.3148e-05 prot_P39979 → CoA + H+ + [protein]-N(6)-acetyl-L-lysine  (cytoplasm)
   Genes: HPA3 [YEL066W]

12. D-amino-acid N-acetyltransferase HPA3 (DNT) (EC 2.3.1.36) (EC 2.3.1.48) (Histone and other protein acetyltransferase 3) (reversible) (No1)
   CoA + H+ + [protein]-N(6)-acetyl-L-lysine + 2.3148e-05 prot_P39979 → acetyl-CoA + [protein]-L-lysine  (cytoplasm)
   Genes: HPA3 [YEL066W]

13. thiazole phosphate synthesis (ribose 5-phosphate)
   H+ + L-cysteine + L-glycine + O-acetyl-L-homoserine + ribose-5-phosphate → 4-methyl-5-(2-phosphonooxyethyl)thiazole + acetate + ammonium + CO2 + gamma-aminobutyrate + 3 H2O + pyruvate  (cytoplasm)

14. acetate transport
   acetate [cytoplasm] → acetate [extracellular]
   Genes: ADY2 [YCR010C]

15. acetate transport (reversible)
   acetate [extracellular] → acetate [cytoplasm]
   Genes: ADY2 [YCR010C]

16. acetate transport
   acetate [cytoplasm] → acetate [nucleus]

17. acetate transport (reversible)
   acetate [nucleus] → acetate [cytoplasm]

18. Carboxylic ester hydrolases, EC 3.1.1.-, 3.1.1.2
   acetate + H+ + Hydroquinone → H2O + 4-hydroxyphenyl acetate  (cytoplasm)

19. acetate transport
   acetate [cytoplasm] → acetate [endoplasmic reticulum]

20. acetate transport (reversible)
   acetate [endoplasmic reticulum] → acetate [cytoplasm]

21. N-Acyl-Aliphatic-L-Amino Acid Amidohydrolase (reversible), EC 3.5.1.14
   acetate + L-methionine → H2O + N(alpha)-acetyl-L-methionine  (cytoplasm)

22. N-Acyl-Aliphatic-L-Amino Acid Amidohydrolase, EC 3.5.1.14
   H2O + N(alpha)-acetyl-L-methionine → acetate + L-methionine  (cytoplasm)

23. L-methionine transport, vacuoluar
   L-methionine [cytoplasm] → L-methionine [vacuole]

24. L-methionine transport, vacuoluar (reversible)
   L-methionine [vacuole] → L-methionine [cytoplasm]

25. L-methionine transport (reversible)
   H+ [cytoplasm] + L-methionine [cytoplasm] → H+ [extracellular] + L-methionine [extracellular]
   Genes: GNP1 [YDR508C] or MUP1 [YGR055W] or MUP3 [YHL036W]

26. L-methionine transport
   H+ [extracellular] + L-methionine [extracellular] → H+ [cytoplasm] + L-methionine [cytoplasm]
   Genes: GNP1 [YDR508C] or MUP1 [YGR055W] or MUP3 [YHL036W]

27. L-methionine:thioredoxin-disulfide S-oxidoreductase (No1)
   H2O + L-methionine + TRX1 disulphide + 3.3069e-06 prot_P40029 → TRX1 + L-methionine (S)-S-oxide  (cytoplasm)
   Genes: MXR1 [YER042W]

28. ribonucleoside-triphosphate reductase (ATP)
   ATP + TRX1 → dATP + H2O + TRX1 disulphide  (cytoplasm)
   Genes: TRX2 [YGR209C]

29. dATP deamination
   dATP + H+ + H2O → ammonium + dITP  (cytoplasm)

30. Endopolyphosphatase (EC 3.6.1.10) (Deoxyadenosine triphosphate phosphohydrolase) (dATP phosphohydrolase) (EC 3.6.1.-) (Exopolyphosphatase) (EC 3.6.1.11) (Phosphate metabolism protein 5) (No1)
   dATP + H2O + 1.7921e-07 prot_Q04119 → dADP + H+ + phosphate  (cytoplasm)
   Genes: PPN1 [YDR452W]

31. dADP transport
   dADP [cytoplasm] → dADP [nucleus]

32. dADP transport (reversible)
   dADP [nucleus] → dADP [cytoplasm]

33. dADP deamination
   dADP + H+ + H2O → ammonium + dIDP  (cytoplasm)

34. deoxyadenylate kinase (reversible) (No1)
   ADP + dADP + 3.5476e-07 prot_Q12055 → ATP + dAMP  (cytoplasm)
   Genes: FAP7 [YDL166C]

35. 5'-nucleotidase (dAMP)
   dAMP + H2O → 2'-deoxyadenosine + phosphate  (cytoplasm)

36. DNA pseudoreaction
   0.0036 dAMP + 0.0024 dCMP + 0.0024 dGMP + 0.0036 dTMP → DNA  (cytoplasm)

37. biomass pseudoreaction
   55.3 ATP + 55.3 H2O + lipid + protein + carbohydrate + RNA + DNA + cofactor + ion → 55.3 ADP + biomass + 55.3 H+ + 55.3 phosphate  (cytoplasm)

38. deoxyadenylate kinase (No1)
   ATP + dAMP + 3.1584e-07 prot_Q12055 → ADP + dADP  (cytoplasm)
   Genes: FAP7 [YDL166C]

39. oxidized thioredoxin transport
   TRX1 disulphide [cytoplasm] → TRX1 disulphide [peroxisome]

40. oxidized thioredoxin transport (reversible)
   TRX1 disulphide [peroxisome] → TRX1 disulphide [cytoplasm]

41. TRX1 disulphide transport
   TRX1 disulphide [cytoplasm] → TRX1 disulphide [nucleus]

42. TRX1 disulphide transport (reversible)
   TRX1 disulphide [nucleus] → TRX1 disulphide [cytoplasm]

43. L-methionine:oxidized-thioredoxin S-oxidoreductase (No1)
   H2O + L-methionine + TRX1 disulphide + 1.9841e-05 prot_P36088 → TRX1 + L-Methionine S-oxide  (cytoplasm)
   Genes: YKL069W

44. ribonucleoside-triphosphate reductase (CTP)
   CTP + TRX1 → dCTP + H2O + TRX1 disulphide  (cytoplasm)
   Genes: TRX2 [YGR209C]

45. ribonucleoside-triphosphate reductase (GTP)
   GTP + TRX1 → dGTP + H2O + TRX1 disulphide  (cytoplasm)
   Genes: TRX2 [YGR209C]

46. nucleoside-triphosphatase (dGTP)
   dGTP + H2O → dGDP + H+ + phosphate  (cytoplasm)

47. dGDP transport
   dGDP [cytoplasm] → dGDP [nucleus]

48. dGDP transport (reversible)
   dGDP [nucleus] → dGDP [cytoplasm]

49. nucleoside-diphosphatase (dGDP)
   dGDP + H2O → dGMP + H+ + phosphate  (cytoplasm)

50. 5'-nucleotidase (dGMP)
   dGMP + H2O → 2'-deoxyguanosine + phosphate  (cytoplasm)

51. ribonucleoside-triphosphate reductase (UTP)
   UTP + TRX1 → dUTP + H2O + TRX1 disulphide  (cytoplasm)
   Genes: TRX2 [YGR209C]

52. reduced thioredoxin transport
   TRX1 [cytoplasm] → TRX1 [peroxisome]

53. reduced thioredoxin transport (reversible)
   TRX1 [peroxisome] → TRX1 [cytoplasm]

54. hydrogen peroxide reductase (thioredoxin) (No1)
   hydrogen peroxide + TRX1 + 2.9026e-07 prot_P22803 + 2.9026e-07 prot_P34760 → 2 H2O + TRX1 disulphide  (cytoplasm)
   Genes: TSA1 [YML028W] and TRX2 [YGR209C]

55. L-methionine:thioredoxin-disulfide S-oxidoreductase (reversible) (No1)
   TRX1 + L-methionine (S)-S-oxide + 3.3069e-06 prot_P40029 → H2O + L-methionine + TRX1 disulphide  (cytoplasm)
   Genes: MXR1 [YER042W]

56. L-methionine:oxidized-thioredoxin S-oxidoreductase (reversible) (No1)
   TRX1 + L-Methionine S-oxide + 1.9841e-05 prot_P36088 → H2O + L-methionine + TRX1 disulphide  (cytoplasm)
   Genes: YKL069W

57. L-methionine S-oxide transport via diffusion (extracellular) (reversible)
   L-Methionine S-oxide [cytoplasm] → L-Methionine S-oxide [extracellular]

58. L-methionine S-oxide transport via diffusion (extracellular)
   L-Methionine S-oxide [extracellular] → L-Methionine S-oxide [cytoplasm]

59. Methionine aminopeptidase 2 (MAP 2) (MetAP 2) (EC 3.4.11.18) (Peptidase M) (reversible) (arm)
   L-methionine + L-alanine → pmet_r_4156_REV  (vacuole)
   Genes: MAP2 [YBL091C] or MAP1 [YLR244C]

60. Methionine aminopeptidase 2 (MAP 2) (MetAP 2) (EC 3.4.11.18) (Peptidase M) (reversible) (No1)
   1.8323e-07 prot_P38174 [cytoplasm] + pmet_r_4156_REV [vacuole] → H2O [vacuole] + Met-Ala [vacuole]
   Genes: MAP2 [YBL091C]

61. Met-Ala transport via proton symport (cytosol to vacuole) (reversible)
   H+ [vacuole] + Met-Ala [vacuole] → H+ [cytoplasm] + Met-Ala [cytoplasm]

62. Met-Ala transport via proton symport (cytosol to vacuole)
   H+ [cytoplasm] + Met-Ala [cytoplasm] → H+ [vacuole] + Met-Ala [vacuole]

63. Methionine aminopeptidase 2 (MAP 2) (MetAP 2) (EC 3.4.11.18) (Peptidase M) (arm)
   H2O + Met-Ala → pmet_r_4156  (vacuole)
   Genes: MAP2 [YBL091C] or MAP1 [YLR244C]

64. Methionine aminopeptidase 2 (MAP 2) (MetAP 2) (EC 3.4.11.18) (Peptidase M) (No1)
   pmet_r_4156 [vacuole] + 1.8323e-07 prot_P38174 [cytoplasm] → L-methionine [vacuole] + L-alanine [vacuole]
   Genes: MAP2 [YBL091C]

65. L-alanine transport in via proton symport (reversible)
   H+ [vacuole] + L-alanine [vacuole] → H+ [cytoplasm] + L-alanine [cytoplasm]

66. 8-amino-7-oxononanoate synthase
   L-alanine + pimeloyl-CoA → 8-amino-7-oxononanoate + CO2 + CoA + 4 H+  (cytoplasm)
   Genes: YAR069W-A or YHR214W-F

67. L-alanine transport in via proton symport
   H+ [cytoplasm] + L-alanine [cytoplasm] → H+ [vacuole] + L-alanine [vacuole]

68. Vacuolar aminopeptidase 1 (EC 3.4.11.22) (Aminopeptidase yscI) (Leucine aminopeptidase IV) (LAPIV) (Lysosomal aminopeptidase III) (Polypeptidase) (Vacuolar aminopeptidase I) (reversible) (No1)
   L-alanine [vacuole] + L-glycine [vacuole] + 8.3417e-09 prot_P14904 [cytoplasm] → H2O [vacuole] + Ala-Gly [vacuole]
   Genes: APE1 [YKL103C]

69. L-alanylglycine transport via proton antiport (reversible)
   H+ [vacuole] + Ala-Gly [vacuole] → H+ [cytoplasm] + Ala-Gly [cytoplasm]

70. L-alanylglycine transport via proton antiport
   H+ [cytoplasm] + Ala-Gly [cytoplasm] → H+ [vacuole] + Ala-Gly [vacuole]

71. Vacuolar aminopeptidase 1 (EC 3.4.11.22) (Aminopeptidase yscI) (Leucine aminopeptidase IV) (LAPIV) (Lysosomal aminopeptidase III) (Polypeptidase) (Vacuolar aminopeptidase I) (No1)
   H2O [vacuole] + Ala-Gly [vacuole] + 8.3417e-09 prot_P14904 [cytoplasm] → L-alanine [vacuole] + L-glycine [vacuole]
   Genes: APE1 [YKL103C]

72. Vacuolar aminopeptidase 1 (EC 3.4.11.22) (Aminopeptidase yscI) (Leucine aminopeptidase IV) (LAPIV) (Lysosomal aminopeptidase III) (Polypeptidase) (Vacuolar aminopeptidase I) (reversible) (No1)
   L-leucine [vacuole] + L-alanine [vacuole] + 8.3417e-09 prot_P14904 [cytoplasm] → H2O [vacuole] + Ala-Leu [vacuole]
   Genes: APE1 [YKL103C]

73. Ala-Leu transport via proton symport (cytosol to vacuole) (reversible)
   H+ [vacuole] + Ala-Leu [vacuole] → H+ [cytoplasm] + Ala-Leu [cytoplasm]

74. Ala-Leu transport via proton symport (cytosol to vacuole)
   H+ [cytoplasm] + Ala-Leu [cytoplasm] → H+ [vacuole] + Ala-Leu [vacuole]

75. Vacuolar aminopeptidase 1 (EC 3.4.11.22) (Aminopeptidase yscI) (Leucine aminopeptidase IV) (LAPIV) (Lysosomal aminopeptidase III) (Polypeptidase) (Vacuolar aminopeptidase I) (No1)
   H2O [vacuole] + Ala-Leu [vacuole] + 8.3417e-09 prot_P14904 [cytoplasm] → L-leucine [vacuole] + L-alanine [vacuole]
   Genes: APE1 [YKL103C]

76. Ala-Leu transport via proton symport (extracellular to cytosol) (reversible)
   H+ [cytoplasm] + Ala-Leu [cytoplasm] → H+ [extracellular] + Ala-Leu [extracellular]
   Genes: DAL5 [YJR152W]

77. Ala-Leu transport via proton symport (extracellular to cytosol)
   H+ [extracellular] + Ala-Leu [extracellular] → H+ [cytoplasm] + Ala-Leu [cytoplasm]
   Genes: DAL5 [YJR152W]

78. Glycine transport (vacuole) (reversible)
   H+ [vacuole] + L-glycine [vacuole] → H+ [cytoplasm] + L-glycine [cytoplasm]

79. glycine transport
   L-glycine [cytoplasm] → L-glycine [mitochondrion]
   Genes: YMC1 [YPR058W]

80. glycine transport (reversible)
   L-glycine [mitochondrion] → L-glycine [cytoplasm]
   Genes: YMC1 [YPR058W]

81. thiazole phosphate synthesis (xylulose 5-phosphate)
   D-xylulose 5-phosphate + H+ + L-cysteine + L-glycine + O-acetyl-L-homoserine → 4-methyl-5-(2-phosphonooxyethyl)thiazole + acetate + ammonium + CO2 + gamma-aminobutyrate + 3 H2O + pyruvate  (cytoplasm)

82. 4-aminobutyrate transport
   gamma-aminobutyrate [cytoplasm] → gamma-aminobutyrate [mitochondrion]

83. 4-aminobutyrate transport (reversible)
   gamma-aminobutyrate [mitochondrion] → gamma-aminobutyrate [cytoplasm]

84. pyruvate transport
   H+ [cytoplasm] + pyruvate [cytoplasm] → H+ [mitochondrion] + pyruvate [mitochondrion]
   Genes: MPC1 [YGL080W] and MPC3 [YGR243W]

85. D-lactate/pyruvate antiport
   (R)-lactate [cytoplasm] + pyruvate [mitochondrion] → (R)-lactate [mitochondrion] + pyruvate [cytoplasm]

86. D-lactate/pyruvate antiport (reversible)
   (R)-lactate [mitochondrion] + pyruvate [cytoplasm] → (R)-lactate [cytoplasm] + pyruvate [mitochondrion]

87. D-lactate transport
   (R)-lactate [cytoplasm] + H+ [cytoplasm] → (R)-lactate [mitochondrion] + H+ [mitochondrion]

88. D-lactate transport (reversible)
   (R)-lactate [cytoplasm] + H+ [cytoplasm] → (R)-lactate [extracellular] + H+ [extracellular]
   Genes: JEN1 [YKL217W]

89. D-lactate transport
   (R)-lactate [extracellular] + H+ [extracellular] → (R)-lactate [cytoplasm] + H+ [cytoplasm]
   Genes: JEN1 [YKL217W]

90. (R)-lactate hydro-lyase (No1)
   (R)-lactate + H+ + 0.00010643 prot_Q08992 → H2O + methylglyoxal  (cytoplasm)
   Genes: HSP32 [YPL280W]

91. (R)-lactate hydro-lyase (reversible) (No1)
   H2O + methylglyoxal + 0.00010643 prot_Q08992 → (R)-lactate + H+  (cytoplasm)
   Genes: HSP32 [YPL280W]

92. pyruvate:pyruvate acetaldehydetransferase (decarboxylating); (S)-2-acetolactate pyruvate-lyase (carboxylating), EC 2.2.1.6
   H+ + 2 pyruvate → CO2 + (2S)-2-acetolactate  (cytoplasm)

93. (R)-2,3-dihydroxy-3-methylbutanoate:NADP+ oxidoreductase (isomerizing) (reversible), EC 1.1.1.383, 1.1.1.86
   H+ + NADPH + (2S)-2-acetolactate → NADP(+) + (R)-2,3-dihydroxy-3-methylbutanoate  (cytoplasm)

94. D-arabinose 1-dehydrogenase (NADP), EC 1.1.1.117
   D-arabinose + NADP(+) → D-arabinono-1,4-lactone + H+ + NADPH  (cytoplasm)
   Genes: YSW1 [YBR148W]

95. D-arabinono-1,4-lactone oxidase (No1)
   D-arabinono-1,4-lactone + oxygen + 1.3291e-05 prot_P54783 → dehydro-D-arabinono-1,4-lactone + hydrogen peroxide  (cytoplasm)
   Genes: ALO1 [YML086C]

96. D-arabinono-1,4-lactone oxidase (reversible) (No1)
   dehydro-D-arabinono-1,4-lactone + hydrogen peroxide + 1.3291e-05 prot_P54783 → D-arabinono-1,4-lactone + oxygen  (cytoplasm)
   Genes: ALO1 [YML086C]

97. NADP(+) transport
   NADP(+) [cytoplasm] → NADP(+) [endoplasmic reticulum]

98. NADP(+) transport (reversible)
   NADP(+) [endoplasmic reticulum] → NADP(+) [cytoplasm]

99. NADP(+) transport, cytoplasm-ER membrane
   NADP(+) [cytoplasm] → NADP(+) [endoplasmic reticulum membrane]

100. NADP(+) transport, cytoplasm-ER membrane (reversible)
   NADP(+) [endoplasmic reticulum membrane] → NADP(+) [cytoplasm]

101. NADP(+) transport, cytoplasm-lipid particle
   NADP(+) [cytoplasm] → NADP(+) [lipid particle]

102. NADP(+) transport, cytoplasm-lipid particle (reversible)
   NADP(+) [lipid particle] → NADP(+) [cytoplasm]

103. 3-Oxopropanoate:NADP+ oxidoreductase (decarboxylating, CoA-acetylating), EC 1.2.1.-, 1.2.1.18
   CoA + NADP(+) + 3-oxopropanoate → acetyl-CoA + CO2 + NADPH  (cytoplasm)

104. (R)-2,3-Dihydroxy-3-methylbutanoate:NADP+ oxidoreductase (isomerizing), EC 1.1.1.86
   NADP(+) + (R)-2,3-dihydroxy-3-methylbutanoate → H+ + NADPH + 3-hydroxy-3-methyl-2-oxobutanoate  (cytoplasm)

105. (R)-2,3-Dihydroxy-3-methylbutanoate:NADP+ oxidoreductase (isomerizing) (reversible), EC 1.1.1.86
   H+ + NADPH + 3-hydroxy-3-methyl-2-oxobutanoate → NADP(+) + (R)-2,3-dihydroxy-3-methylbutanoate  (cytoplasm)

106. (R)-2,3-dihydroxy-3-methylbutanoate:NADP+ oxidoreductase (isomerizing), EC 1.1.1.383, 1.1.1.86
   NADP(+) + (R)-2,3-dihydroxy-3-methylbutanoate → H+ + NADPH + (2S)-2-acetolactate  (cytoplasm)

107. Xylitol:NADP+ 4-oxidoreductase (L-xylulose-forming) (reversible), EC 1.1.1.10
   NADP(+) + xylitol → H+ + NADPH + L-xylulose  (cytoplasm)

108. Xylitol:NADP+ 4-oxidoreductase (L-xylulose-forming), EC 1.1.1.10
   H+ + NADPH + L-xylulose → NADP(+) + xylitol  (cytoplasm)

109. MNXR117338 (reversible)
   D-glucitol + NADP(+) → H+ + NADPH + L-xylo-3-hexulose  (cytoplasm)
   Genes: PAS_chr1-3_0016

110. MNXR117338
   H+ + NADPH + L-xylo-3-hexulose → D-glucitol + NADP(+)  (cytoplasm)
   Genes: PAS_chr1-3_0016

111. D-sorbitol transport (reversible)
   D-glucitol [cytoplasm] → D-glucitol [extracellular]
   Genes: HXT5 [YHR096C]

112. D-sorbitol transport
   D-glucitol [extracellular] → D-glucitol [cytoplasm]
   Genes: HXT5 [YHR096C]

113. Benzil reductase ((S)-benzoin forming) IRC24 (EC 1.1.1.320) (Increased recombination centers protein 24) (No1)
   NADP(+) + (S)-benzoin + 0.00010101 prot_P40580 → H+ + NADPH + benzil  (cytoplasm)
   Genes: IRC24 [YIR036C]

114. Benzil reductase ((S)-benzoin forming) IRC24 (EC 1.1.1.320) (Increased recombination centers protein 24) (reversible) (No1)
   H+ + NADPH + benzil + 0.00025961 prot_P40580 → NADP(+) + (S)-benzoin  (cytoplasm)
   Genes: IRC24 [YIR036C]

115. 4-Aminobutyraldehyde:NAD+ oxidoreductase (No1)
   4-aminobutanal + H2O + NADP(+) + 1.1574e-06 prot_Q04458 → gamma-aminobutyrate + 2 H+ + NADPH  (cytoplasm)
   Genes: HFD1 [YMR110C]

116. Pyridoxine:NADP+ 4-oxidoreductase (No1)
   NADP(+) + pyridoxine + 3.655e-10 prot_Q06494 → H+ + NADPH + pyridoxal  (cytoplasm)
   Genes: YPR127W

117. pyridoxal kinase (No1)
   ATP + pyridoxal + 2.1204e-06 prot_P53727 → ADP + H+ + pyridoxal 5'-phosphate  (cytoplasm)
   Genes: BUD17 [YNR027W]

118. D-ribulose 5-phosphate,D-glyceraldehyde 3-phosphate pyridoxal 5-phosphate-lyase (reversible) (No1)
   H+ + 3 H2O + L-glutamate + phosphate + pyridoxal 5'-phosphate + 0.0021872 prot_P53824 → D-ribulose 5-phosphate + glyceraldehyde 3-phosphate + L-glutamine  (cytoplasm)
   Genes: SNZ2 [YNL333W]

119. D-ribulose 5-phosphate,D-glyceraldehyde 3-phosphate pyridoxal 5-phosphate-lyase (No1)
   D-ribulose 5-phosphate + glyceraldehyde 3-phosphate + L-glutamine + 0.0021872 prot_P53824 → H+ + 3 H2O + L-glutamate + phosphate + pyridoxal 5'-phosphate  (cytoplasm)
   Genes: SNZ2 [YNL333W]

120. aspartate-glutamate transporter
   L-aspartate [mitochondrion] + L-glutamate [cytoplasm] → L-aspartate [cytoplasm] + L-glutamate [mitochondrion]
   Genes: AGC1 [YPR021C]

121. aspartate-glutamate transporter
   L-aspartate [cytoplasm] + L-glutamate [peroxisome] → L-aspartate [peroxisome] + L-glutamate [cytoplasm]

122. aspartate-glutamate transporter (reversible)
   L-aspartate [peroxisome] + L-glutamate [cytoplasm] → L-aspartate [cytoplasm] + L-glutamate [peroxisome]

123. L-aspartate transport (reversible)
   H+ [cytoplasm] + L-aspartate [cytoplasm] → H+ [extracellular] + L-aspartate [extracellular]
   Genes: GNP1 [YDR508C] or DIP5 [YPL265W]

124. L-aspartate transport
   H+ [extracellular] + L-aspartate [extracellular] → H+ [cytoplasm] + L-aspartate [cytoplasm]
   Genes: GNP1 [YDR508C] or DIP5 [YPL265W]

125. L-glutamate transport
   L-glutamate [cytoplasm] → L-glutamate [mitochondrion]
   Genes: AGC1 [YPR021C]

126. L-glutamate transport
   L-glutamate [cytoplasm] → L-glutamate [nucleus]

127. L-glutamate transport (reversible)
   L-glutamate [nucleus] → L-glutamate [cytoplasm]

128. 2-aminobutanoate:2-oxoglutarate aminotransferase, EC 2.6.1.42
   2-oxobutanoate + L-glutamate → 2-oxoglutarate + 2-aminobutanoate  (cytoplasm)

129. 2-oxoadipate and 2-oxoglutarate transport
   2-oxoadipic acid [mitochondrion] + 2-oxoglutarate [cytoplasm] → 2-oxoadipic acid [cytoplasm] + 2-oxoglutarate [mitochondrion]
   Genes: ODC1 [YPL134C]

130. 2-oxoadipate and 2-oxoglutarate transport (reversible)
   2-oxoadipic acid [cytoplasm] + 2-oxoglutarate [mitochondrion] → 2-oxoadipic acid [mitochondrion] + 2-oxoglutarate [cytoplasm]
   Genes: ODC1 [YPL134C]

131. AKG transporter, mitochonrial
   2-oxoglutarate [cytoplasm] + citrate [mitochondrion] → 2-oxoglutarate [mitochondrion] + citrate [cytoplasm]
   Genes: YHM2 [YMR241W]

132. oxoglutarate/malate exchange
   (S)-malate [cytoplasm] + 2-oxoglutarate [mitochondrion] → (S)-malate [mitochondrion] + 2-oxoglutarate [cytoplasm]
   Genes: ODC1 [YPL134C]

133. citrate transport
   (S)-malate [mitochondrion] + citrate [cytoplasm] → (S)-malate [cytoplasm] + citrate [mitochondrion]
   Genes: CTP1 [YBR291C]

134. malate transport
   (S)-malate [cytoplasm] + phosphate [mitochondrion] → (S)-malate [mitochondrion] + phosphate [cytoplasm]
   Genes: DIC1 [YLR348C]

135. citrate/malate antiport
   (S)-malate [cytoplasm] + citrate [peroxisome] → (S)-malate [peroxisome] + citrate [cytoplasm]

136. malate/oxaloacetate shuttle
   (S)-malate [peroxisome] + oxaloacetate [cytoplasm] → (S)-malate [cytoplasm] + oxaloacetate [peroxisome]

137. citrate transport (reversible)
   (S)-malate [cytoplasm] + citrate [mitochondrion] → (S)-malate [mitochondrion] + citrate [cytoplasm]
   Genes: CTP1 [YBR291C]

138. citrate transport
   citrate [cytoplasm] + phosphoenolpyruvate [mitochondrion] → citrate [mitochondrion] + phosphoenolpyruvate [cytoplasm]
   Genes: CTP1 [YBR291C]

139. citrate transport (reversible)
   citrate [mitochondrion] + phosphoenolpyruvate [cytoplasm] → citrate [cytoplasm] + phosphoenolpyruvate [mitochondrion]
   Genes: CTP1 [YBR291C]

140. citrate transport
   citrate [cytoplasm] + isocitrate [mitochondrion] → citrate [mitochondrion] + isocitrate [cytoplasm]
   Genes: CTP1 [YBR291C]

141. citrate transport (reversible)
   citrate [mitochondrion] + isocitrate [cytoplasm] → citrate [cytoplasm] + isocitrate [mitochondrion]
   Genes: CTP1 [YBR291C]

142. citrate/isocitrate antiport
   citrate [cytoplasm] + isocitrate [peroxisome] → citrate [peroxisome] + isocitrate [cytoplasm]

143. citrate/isocitrate antiport (reversible)
   citrate [peroxisome] + isocitrate [cytoplasm] → citrate [cytoplasm] + isocitrate [peroxisome]

144. AKG transporter, mitochonrial (reversible)
   2-oxoglutarate [mitochondrion] + citrate [cytoplasm] → 2-oxoglutarate [cytoplasm] + citrate [mitochondrion]
   Genes: YHM2 [YMR241W]

145. 2-oxoglutarate transport
   2-oxoglutarate [cytoplasm] → 2-oxoglutarate [nucleus]

146. 2-oxoglutarate transport (reversible)
   2-oxoglutarate [nucleus] → 2-oxoglutarate [cytoplasm]

147. AKG transporter, peroxisome
   2-oxoglutarate [cytoplasm] → 2-oxoglutarate [peroxisome]

148. AKG transporter, peroxisome (reversible)
   2-oxoglutarate [peroxisome] → 2-oxoglutarate [cytoplasm]

149. alpha-ketoglutarate/malate transporter
   (S)-malate [extracellular] + 2-oxoglutarate [cytoplasm] → (S)-malate [cytoplasm] + 2-oxoglutarate [extracellular]

150. alpha-ketoglutarate/malate transporter (reversible)
   (S)-malate [cytoplasm] + 2-oxoglutarate [extracellular] → (S)-malate [extracellular] + 2-oxoglutarate [cytoplasm]

151. L-malate transport
   (S)-malate [extracellular] → (S)-malate [cytoplasm]

152. L-malate transport (reversible)
   (S)-malate [cytoplasm] → (S)-malate [extracellular]

153. malate/oxaloacetate shuttle (reversible)
   (S)-malate [cytoplasm] + oxaloacetate [peroxisome] → (S)-malate [peroxisome] + oxaloacetate [cytoplasm]

154. citrate/malate antiport (reversible)
   (S)-malate [peroxisome] + citrate [cytoplasm] → (S)-malate [cytoplasm] + citrate [peroxisome]

155. oxaloacetate transport
   H+ [cytoplasm] + oxaloacetate [cytoplasm] → H+ [mitochondrion] + oxaloacetate [mitochondrion]
   Genes: OAC1 [YKL120W]

156. oxaloacetate transport
   oxaloacetate [cytoplasm] → oxaloacetate [extracellular]

157. oxaloacetate transport (reversible)
   oxaloacetate [extracellular] → oxaloacetate [cytoplasm]

158. 3-oxalomalate glyoxylate-lyase (oxaloacetate-forming) (reversible), EC 4.1.3.13
   glyoxylate + oxaloacetate → 3-oxalomalate(3-)  (cytoplasm)

159. 3-oxalomalate glyoxylate-lyase (oxaloacetate-forming), EC 4.1.3.13
   3-oxalomalate(3-) → glyoxylate + oxaloacetate  (cytoplasm)

160. glyoxylate transport
   glyoxylate [cytoplasm] → glyoxylate [extracellular]
   Genes: AQR1 [YNL065W]

161. glyoxylate transport (reversible)
   glyoxylate [extracellular] → glyoxylate [cytoplasm]
   Genes: AQR1 [YNL065W]

162. glyoxylate transport
   glyoxylate [cytoplasm] → glyoxylate [peroxisome]

163. glyoxylate transport (reversible)
   glyoxylate [peroxisome] → glyoxylate [cytoplasm]

164. malate/beta-methylmalate synthase, EC 2.3.3.-
   glyoxylate + H2O + propionyl-CoA → CoA + H+ + (2R,3S)-3-methylmalate  (cytoplasm)

165. (2R,3S)-3-methylmalate:NAD+ oxidoreductase, EC 1.1.1.-, 1.1.1.85
   NAD + (2R,3S)-3-methylmalate → 2-oxobutanoate + CO2 + NADH  (cytoplasm)

166. 2-oxobutanoate transporter
   2-oxobutanoate [cytoplasm] → 2-oxobutanoate [mitochondrion]

167. 2-oxobutanoate transporter (reversible)
   2-oxobutanoate [mitochondrion] → 2-oxobutanoate [cytoplasm]

168. O-Succinyl-L-homoserine succinate-lyase (deaminating; 2-oxobutanoate-forming) (reversible) (No1)
   2-oxobutanoate + ammonium + H+ + succinate + 2.2957e-06 prot_Q04533 → H2O + O-succinyl-L-homoserine  (cytoplasm)
   Genes: YML082W

169. O-Succinyl-L-homoserine succinate-lyase (deaminating; 2-oxobutanoate-forming) (No1)
   H2O + O-succinyl-L-homoserine + 2.2957e-06 prot_Q04533 → 2-oxobutanoate + ammonium + H+ + succinate  (cytoplasm)
   Genes: YML082W

170. succinate transport
   phosphate [mitochondrion] + succinate [cytoplasm] → phosphate [cytoplasm] + succinate [mitochondrion]
   Genes: DIC1 [YLR348C]

171. succinate:NAD+ oxidoreductase (No1)
   NAD [mitochondrion] + succinate [mitochondrion] + 4.2215e-07 prot_P21375 [cytoplasm] → fumarate [mitochondrion] + H+ [mitochondrion] + NADH [mitochondrion]
   Genes: OSM1 [YJR051W]

172. succinate-fumarate transport
   fumarate [mitochondrion] + succinate [cytoplasm] → fumarate [cytoplasm] + succinate [mitochondrion]
   Genes: SFC1 [YJR095W]

173. formate transport (reversible)
   fumarate [cytoplasm] → fumarate [extracellular]

174. formate transport
   fumarate [extracellular] → fumarate [cytoplasm]

175. soluble fumarate reductase (No1)
   FADH2 + fumarate + 4.2215e-07 prot_P21375 → FAD + succinate  (cytoplasm)
   Genes: OSM1 [YJR051W]

176. succinate transport (reversible)
   succinate [cytoplasm] → succinate [extracellular]

177. succinate transport
   succinate [extracellular] → succinate [cytoplasm]

178. soluble fumarate reductase (reversible) (No1)
   FAD + succinate + 4.2215e-07 prot_P21375 → FADH2 + fumarate  (cytoplasm)
   Genes: OSM1 [YJR051W]

179. fumarate reductase (FMN) (No1)
   FMNH2 + fumarate + 4.2215e-07 prot_P21375 → FMN + succinate  (cytoplasm)
   Genes: OSM1 [YJR051W]

180. riboflavin-5-phosphate phosphohydrolase (No1)
   FMN + H2O + 6.7999e-09 prot_P52290 → phosphate + riboflavin  (cytoplasm)
   Genes: DIA3 [YDL024C]

181. riboflavin transport
   riboflavin [cytoplasm] → riboflavin [mitochondrion]

182. riboflavin-5-phosphate phosphohydrolase (reversible) (No1)
   phosphate + riboflavin + 6.7999e-09 prot_P52290 → FMN + H2O  (cytoplasm)
   Genes: DIA3 [YDL024C]

183. fumarate reductase (FMN) (reversible) (No1)
   FMN + succinate + 4.2215e-07 prot_P21375 → FMNH2 + fumarate  (cytoplasm)
   Genes: OSM1 [YJR051W]

184. FMNH2-dependent alkanesulfonate monooxygenase, EC 1.14.14.5
   FMNH2 + oxygen + 2-hydroxyethane-1-sulfonate → FMN + glycolaldehyde + H+ + H2O + sulphite  (cytoplasm)

185. glycoaldehyde transport
   glycolaldehyde [cytoplasm] → glycolaldehyde [mitochondrion]

186. glycoaldehyde transport (reversible)
   glycolaldehyde [mitochondrion] → glycolaldehyde [cytoplasm]

187. glycoaldehyde transport (reversible)
   glycolaldehyde [cytoplasm] → glycolaldehyde [extracellular]

188. glycoaldehyde transport
   glycolaldehyde [extracellular] → glycolaldehyde [cytoplasm]

189. sulphite transport
   sulphite [cytoplasm] → sulphite [mitochondrion]

190. sulphite transport (reversible)
   sulphite [mitochondrion] → sulphite [cytoplasm]

191. thiosulfate:cyanide sulfurtranserase (reversible) (arm)
   H+ + sulphite + thiocyanate → pmet_r_4326_REV  (mitochondrion)
   Genes: TUM1 [YOR251C] or RDL2 [YOR286W]

192. thiosulfate:cyanide sulfurtranserase (reversible) (No1)
   6.9444e-07 prot_Q08686 [cytoplasm] + pmet_r_4326_REV [mitochondrion] → hydrogen cyanide [mitochondrion] + thiosulfate [mitochondrion]
   Genes: TUM1 [YOR251C]

193. thiosulfate:cyanide sulfurtranserase (arm)
   hydrogen cyanide + thiosulfate → pmet_r_4326  (mitochondrion)
   Genes: TUM1 [YOR251C] or RDL2 [YOR286W]

194. thiosulfate:cyanide sulfurtranserase (No1)
   pmet_r_4326 [mitochondrion] + 6.9444e-07 prot_Q08686 [cytoplasm] → H+ [mitochondrion] + sulphite [mitochondrion] + thiocyanate [mitochondrion]
   Genes: TUM1 [YOR251C]

195. thiosulfate:cyanide sulfurtranserase (No2)
   pmet_r_4326 [mitochondrion] + 6.9444e-07 prot_Q08742 [cytoplasm] → H+ [mitochondrion] + sulphite [mitochondrion] + thiocyanate [mitochondrion]
   Genes: RDL2 [YOR286W]

196. thiosulfate transport (reversible)
   thiosulfate [mitochondrion] → thiosulfate [cytoplasm]

197. thiosulfate transport
   thiosulfate [cytoplasm] → thiosulfate [mitochondrion]

198. thiosulfate:ferricytochrome-c oxidoreductase (reversible), EC 1.8.2.2
   2 ferrocytochrome c [mitochondrion] + 2 thiosulfate [cytoplasm] → 2 ferricytochrome c [mitochondrion] + tetrathionate [cytoplasm]

199. thiosulfate:ferricytochrome-c oxidoreductase, EC 1.8.2.2
   2 ferricytochrome c [mitochondrion] + tetrathionate [cytoplasm] → 2 ferrocytochrome c [mitochondrion] + 2 thiosulfate [cytoplasm]

200. ferrocytochrome-c:oxygen oxidoreductase (arm)
   ferrocytochrome c + 1.266 H+ + 0.25 oxygen → pmet_r_0438  (mitochondrion)
   Genes: (COX1 [Q0045] and COX2 [Q0250] and COX3 [Q0275] and COX9 [YDL067C] and CYC7 [YEL039C] and COX4 [YGL187C] and COX13 [YGL191W] and COX6 [YHR051W] and COX5A [YNL052W] and RIC1 [YLR039C] and COX8 [YLR395C] and COX7 [YMR256C]) or (COX1 [Q0045] and COX2 [Q0250] and COX3 [Q0275] and COX9 [YDL067C] and COX23 [YHR116W] and COX20 [YDR231C] and COX18 [YGR062C] and YCR087C-A and COX11 [YPL132W] and COX19 [YLL018C-A])

201. ferrocytochrome-c:oxygen oxidoreductase (No1)
   2.3148e-05 prot_P00045 [cytoplasm] + pmet_r_0438 [mitochondrion] + 2.3148e-05 prot_P00401 [cytoplasm] + 2.3148e-05 prot_P00410 [cytoplasm] + 2.3148e-05 prot_P00420 [cytoplasm] + 2.3148e-05 prot_P00424 [cytoplasm] + 2.3148e-05 prot_P00427 [cytoplasm] + 2.3148e-05 prot_P04037 [cytoplasm] + 2.3148e-05 prot_P04039 [cytoplasm] + 2.3148e-05 prot_P07255 [cytoplasm] + 2.3148e-05 prot_P10174 [cytoplasm] + 2.3148e-05 prot_P32799 [cytoplasm] + 2.3148e-05 prot_P40395 [cytoplasm] → ferricytochrome c [mitochondrion] + 0.633 H+ [cytoplasm] + 0.5 H2O [mitochondrion]
   Genes: COX1 [Q0045] and COX2 [Q0250] and COX3 [Q0275] and COX9 [YDL067C] and CYC7 [YEL039C] and COX4 [YGL187C] and COX13 [YGL191W] and COX6 [YHR051W] and COX5A [YNL052W] and RIC1 [YLR039C] and COX8 [YLR395C] and COX7 [YMR256C]

202. ubiquinol:ferricytochrome c reductase (No1)
   2 ferricytochrome c [mitochondrion] + 1.266 H+ [mitochondrion] + ubiquinol-6 [mitochondrion] + 3.0226e-07 prot_P00045 [cytoplasm] + 3.0226e-07 prot_P00127 [cytoplasm] + 3.0226e-07 prot_P00128 [cytoplasm] + 3.0226e-07 prot_P07143 [cytoplasm] + 3.0226e-07 prot_P07256 [cytoplasm] + 3.0226e-07 prot_P07257 [cytoplasm] + 3.0226e-07 prot_P08067 [cytoplasm] + 3.0226e-07 prot_P08525 [cytoplasm] + 3.0226e-07 prot_P22289 [cytoplasm] + 3.0226e-07 prot_P37299 [cytoplasm] + 3.0226e-07 prot_Q9ZZW7 [cytoplasm] → 2 ferrocytochrome c [mitochondrion] + 2.532 H+ [cytoplasm] + ubiquinone-6 [mitochondrion]
   Genes: BI3 [Q0115] and COR1 [YBL045C] and QCR7 [YDR529C] and RIP1 [YEL024W] and CYC7 [YEL039C] and QCR6 [YFR033C] and QCR9 [YGR183C] and QCR10 [YHR001W-A] and QCR8 [YJL166W] and CYT1 [YOR065W] and QCR2 [YPR191W]

203. ferrocytochrome-c:oxygen oxidoreductase (No2)
   pmet_r_0438 [mitochondrion] + 2.3148e-05 prot_P00401 [cytoplasm] + 2.3148e-05 prot_P00410 [cytoplasm] + 2.3148e-05 prot_P00420 [cytoplasm] + 2.3148e-05 prot_P07255 [cytoplasm] + 2.3148e-05 prot_P19516 [cytoplasm] + 2.3148e-05 prot_P37263 [cytoplasm] + 2.3148e-05 prot_P38824 [cytoplasm] + 2.3148e-05 prot_P53239 [cytoplasm] + 2.3148e-05 prot_Q04935 [cytoplasm] + 2.3148e-05 prot_Q3E731 [cytoplasm] → ferricytochrome c [mitochondrion] + 0.633 H+ [cytoplasm] + 0.5 H2O [mitochondrion]
   Genes: COX1 [Q0045] and COX2 [Q0250] and COX3 [Q0275] and COX9 [YDL067C] and COX23 [YHR116W] and COX20 [YDR231C] and COX18 [YGR062C] and YCR087C-A and COX11 [YPL132W] and COX19 [YLL018C-A]

204. thiosulfate transport (reversible)
   thiosulfate [cytoplasm] → thiosulfate [extracellular]

205. thiosulfate transport
   thiosulfate [extracellular] → thiosulfate [cytoplasm]

206. etrathionate transport via diffusion (reversible)
   tetrathionate [cytoplasm] → tetrathionate [extracellular]

207. etrathionate transport via diffusion
   tetrathionate [extracellular] → tetrathionate [cytoplasm]

208. thiosulfate:cyanide sulfurtranserase (reversible) (No2)
   6.9444e-07 prot_Q08742 [cytoplasm] + pmet_r_4326_REV [mitochondrion] → hydrogen cyanide [mitochondrion] + thiosulfate [mitochondrion]
   Genes: RDL2 [YOR286W]

209. O4-succinyl-L-homoserine:hydrogen sulfide S-(3-amino-3-carboxypropyl)transferase; O-succinyl-L-homoserine succinate-lyase (adding hydrogen sulfide) (reversible) (No1)
   L-homocysteine + succinate + 2.2957e-06 prot_Q04533 → hydrogen sulfide + O-succinyl-L-homoserine  (cytoplasm)
   Genes: YML082W

210. Hydrogen sulfide oxidation
   hydrogen sulfide + 2 oxygen → H+ + sulphate  (cytoplasm)

211. Putative sulfate transporter YPR003C
   sulphate [cytoplasm] → sulphate [endoplasmic reticulum]
   Genes: YPR003C

212. Putative sulfate transporter YPR003C (reversible)
   sulphate [endoplasmic reticulum] → sulphate [cytoplasm]
   Genes: YPR003C

213. ion pseudoreaction
   3.04e-05 iron(2+) + 0.00363 potassium + 0.00397 sodium + 0.02 sulphate + 0.00129 chloride + 0.00273 Mn(2+) + 0.000748 Zn(2+) + 0.000217 Ca(2+) + 0.00124254 Mg(2+) + 0.000659 Cu2(+) → ion  (cytoplasm)

214. hydrogen sulfide transport
   hydrogen sulfide [cytoplasm] → hydrogen sulfide [mitochondrion]

215. hydrogen sulfide transport (reversible)
   hydrogen sulfide [mitochondrion] → hydrogen sulfide [cytoplasm]

216. O4-succinyl-L-homoserine:hydrogen sulfide S-(3-amino-3-carboxypropyl)transferase; O-succinyl-L-homoserine succinate-lyase (adding hydrogen sulfide) (No1)
   hydrogen sulfide + O-succinyl-L-homoserine + 2.2957e-06 prot_Q04533 → L-homocysteine + succinate  (cytoplasm)
   Genes: YML082W

217. O3-acetyl-L-serine:hydrogen-sulfide 2-amino-2-carboxyethyltransferase; O3-acetyl-L-serine acetate-lyase (adding hydrogen sulfide) (No1)
   O-acetyl-L-serine [mitochondrion] + hydrogen sulfide [mitochondrion] + 1.1973e-06 prot_P53206 [cytoplasm] → acetate [mitochondrion] + L-cysteine [mitochondrion]
   Genes: MCY1 [YGR012W]

218. O3-acetyl-L-serine:hydrogen-sulfide 2-amino-2-carboxyethyltransferase; O3-acetyl-L-serine acetate-lyase (adding hydrogen sulfide) (reversible) (No1)
   acetate [mitochondrion] + L-cysteine [mitochondrion] + 1.2801e-07 prot_P53206 [cytoplasm] → O-acetyl-L-serine [mitochondrion] + hydrogen sulfide [mitochondrion]
   Genes: MCY1 [YGR012W]

219. O-acetyl-L-serine transport (reversible)
   O-acetyl-L-serine [mitochondrion] → O-acetyl-L-serine [cytoplasm]

220. O-acetyl-L-serine transport
   O-acetyl-L-serine [cytoplasm] → O-acetyl-L-serine [mitochondrion]

221. L-cysteine:sulfur-acceptor sulfurtransferase (No1)
   (sulfur carrier)-H [mitochondrion] + L-cysteine [mitochondrion] + 0.00027503 prot_P25374 [cytoplasm] → L-alanine [mitochondrion] + (sulfur carrier)-SH [mitochondrion]
   Genes: NFS1 [YCL017C]

222. L-alanine transport
   L-alanine [mitochondrion] → L-alanine [cytoplasm]

223. L-alanine transport (reversible)
   H+ [cytoplasm] + L-alanine [cytoplasm] → H+ [extracellular] + L-alanine [extracellular]
   Genes: GNP1 [YDR508C] or PUT4 [YOR348C] or DIP5 [YPL265W]

224. L-alanine transport
   H+ [extracellular] + L-alanine [extracellular] → H+ [cytoplasm] + L-alanine [cytoplasm]
   Genes: GNP1 [YDR508C] or PUT4 [YOR348C] or DIP5 [YPL265W]

225. L-Alanine:2-oxoglutarate aminotransferase (No1)
   2-oxoglutarate + L-alanine + 1.634e-06 prot_P52893 → L-glutamate + pyruvate  (cytoplasm)
   Genes: ALT1 [YLR089C]

226. L-glutamate transport (reversible)
   H+ [cytoplasm] + L-glutamate [cytoplasm] → H+ [extracellular] + L-glutamate [extracellular]
   Genes: GNP1 [YDR508C] or DIP5 [YPL265W]

227. L-glutamate transport
   H+ [extracellular] + L-glutamate [extracellular] → H+ [cytoplasm] + L-glutamate [cytoplasm]
   Genes: GNP1 [YDR508C] or DIP5 [YPL265W]

228. beta-alanine:2-oxoglutarate aminotransferase (reversible), EC 2.6.1.19, 2.6.1.55
   L-glutamate + 3-oxopropanoate → 2-oxoglutarate + beta-alanine  (cytoplasm)

229. beta-alanine:2-oxoglutarate aminotransferase, EC 2.6.1.19, 2.6.1.55
   2-oxoglutarate + beta-alanine → L-glutamate + 3-oxopropanoate  (cytoplasm)

230. 2-keto-4-methylthiobutyrate transamination (arm)
   4-methylthio-2-oxobutanoate + L-glutamate → pmet_r_0026  (cytoplasm)
   Genes: BAT1 [YHR208W] or ARO8 [YGL202W] or ARO9 [YHR137W]

231. 2-keto-4-methylthiobutyrate transamination (No1)
   pmet_r_0026 + 2.584e-07 prot_P38891 → 2-oxoglutarate + L-methionine  (cytoplasm)
   Genes: BAT1 [YHR208W]

232. 2-oxoglutarate transport (reversible)
   2-oxoglutarate [cytoplasm] → 2-oxoglutarate [extracellular]